Fatty acid biosynthesis - Piscibacter tructae 9N8
KEGG pathway ptra00061
Organism: Piscibacter tructae 9N8
Projected from a reference pathway through KEGG orthologs, so not all of it need apply to this organism.
Only part of this genome's gene assignments is listed here.
Class: Metabolism > Lipid metabolism

## Reactions
- Acetyl-[acyl-carrier protein] + Malonyl-[acyl-carrier protein] => Acetoacetyl-[acp]. Acetyl-[acyl-carrier protein] + Malonyl-[acyl-carrier protein] <=> Acetoacetyl-[acp] + CO2 + Acyl-carrier protein (R04355, EC 2.3.1.179). Catalysed by 3-oxoacyl-[acyl-carrier-protein] synthase II: fabF (F9N8_20450).
- Butyryl-[acp] + Malonyl-[acyl-carrier protein] => 3-Oxohexanoyl-[acp]. Butyryl-[acp] + Malonyl-[acyl-carrier protein] <=> 3-Oxohexanoyl-[acp] + CO2 + Acyl-carrier protein (R04952, EC 2.3.1.179). Catalysed by 3-oxoacyl-[acyl-carrier-protein] synthase II: fabF.
- Hexanoyl-[acp] + Malonyl-[acyl-carrier protein] => 3-Oxooctanoyl-[acp]. Hexanoyl-[acp] + Malonyl-[acyl-carrier protein] <=> 3-Oxooctanoyl-[acp] + CO2 + Acyl-carrier protein (R04957, EC 2.3.1.179). Catalysed by 3-oxoacyl-[acyl-carrier-protein] synthase II: fabF.
- Octanoyl-[acp] + Malonyl-[acyl-carrier protein] => 3-Oxodecanoyl-[acp]. Octanoyl-[acp] + Malonyl-[acyl-carrier protein] <=> 3-Oxodecanoyl-[acp] + CO2 + Acyl-carrier protein (R04960, EC 2.3.1.179). Catalysed by 3-oxoacyl-[acyl-carrier-protein] synthase II: fabF.
- Decanoyl-[acp] + Malonyl-[acyl-carrier protein] => 3-Oxododecanoyl-[acp]. Decanoyl-[acp] + Malonyl-[acyl-carrier protein] <=> 3-Oxododecanoyl-[acp] + CO2 + Acyl-carrier protein (R04963, EC 2.3.1.179). Catalysed by 3-oxoacyl-[acyl-carrier-protein] synthase II: fabF.
- Dodecanoyl-[acyl-carrier protein] + Malonyl-[acyl-carrier protein] => 3-Oxotetradecanoyl-[acp]. Dodecanoyl-[acyl-carrier protein] + Malonyl-[acyl-carrier protein] <=> 3-Oxotetradecanoyl-[acp] + CO2 + Acyl-carrier protein (R04726, EC 2.3.1.179). Catalysed by 3-oxoacyl-[acyl-carrier-protein] synthase II: fabF.
- Tetradecanoyl-[acp] + Malonyl-[acyl-carrier protein] => 3-Oxohexadecanoyl-[acp]. Tetradecanoyl-[acp] + Malonyl-[acyl-carrier protein] <=> 3-Oxohexadecanoyl-[acp] + CO2 + Acyl-carrier protein (R04968, EC 2.3.1.179). Catalysed by 3-oxoacyl-[acyl-carrier-protein] synthase II: fabF.
- Acyl-[acyl-carrier protein] + Malonyl-[acyl-carrier protein] => 3-Oxoacyl-[acyl-carrier protein]. Acyl-[acyl-carrier protein] + Malonyl-[acyl-carrier protein] <=> 3-Oxoacyl-[acyl-carrier protein] + CO2 + Acyl-carrier protein (R02768, EC 2.3.1.179). Catalysed by 3-oxoacyl-[acyl-carrier-protein] synthase II: fabF.
- Hexadecanoyl-[acp] + Malonyl-[acyl-carrier protein] => 3-Oxostearoyl-[acp]. Hexadecanoyl-[acp] + Malonyl-[acyl-carrier protein] <=> 3-Oxostearoyl-[acp] + Acyl-carrier protein + CO2 (R07762, EC 2.3.1.179). Catalysed by 3-oxoacyl-[acyl-carrier-protein] synthase II: fabF.
